Tetrahydrofolate interconversion in Flavobacterium stagni

Class: One-carbon metabolism. Proteins placed by automatic annotation (unreviewed entries).

Member: glycine hydroxymethyltransferase (EC 2.1.2.1). Genes: glyA (EQG61_11205, A0A4Q1K8D0)
  (6R)-5,10-methylene-5,6,7,8-tetrahydrofolate + glycine + H2O = (6S)-5,6,7,8-tetrahydrofolate + L-serine [RHEA:15481]
Member: methylenetetrahydrofolate reductase (NADH) (EC 1.5.1.54); methylenetetrahydrofolate reductase [NAD(P)H] (EC 1.5.1.20). Genes: metF (EQG61_09545, A0A4Q1K7S5)
  (6S)-5-methyl-5,6,7,8-tetrahydrofolate + NAD(+) = (6R)-5,10-methylene-5,6,7,8-tetrahydrofolate + NADH + H(+) [RHEA:19821]
Member: methenyltetrahydrofolate cyclohydrolase (EC 3.5.4.9); methylenetetrahydrofolate dehydrogenase (NADP(+)) (EC 1.5.1.5). Genes: folD (EQG61_08300, A0A4V1N2N1)
  (6R)-5,10-methenyltetrahydrofolate + H2O = (6R)-10-formyltetrahydrofolate + H(+) [RHEA:23700]
  (6R)-5,10-methylene-5,6,7,8-tetrahydrofolate + NADP(+) = (6R)-5,10-methenyltetrahydrofolate + NADPH [RHEA:22812]
